Purine synthesis in Parapedobacter koreensis Jip14
Subsystem of AGORA2 Parapedobacter koreensis Jip14, a genome-scale metabolic model of Parapedobacter koreensis Jip14, version 2.01. It holds 11 reactions and 12 genes.
Reactions are grouped by the subsystem they have in other AGORA2 strains.

reaction | equation | compartment | EC | gene rule | PMID
ADSL1r: adenylsuccinate lyase | N6-(1,2-Dicarboxyethyl)-AMP <-> AMP + Fumarate | cytoplasm | 4.3.2.2 | Parapedobacter_koreensis_Jip14__.RAST.CDS.3296 | -
ADSL2r: adenylosuccinate lyase | (S)-2-[5-Amino-1-(5-phospho-D-ribosyl)imidazole-4-carboxamido]succinate <-> 5-Amino-1-(5-Phospho-D-ribosyl)imidazole-4-carboxamide + Fumarate | cytoplasm | 4.3.2.2 | Parapedobacter_koreensis_Jip14__.RAST.CDS.3296 | -
AICART: Phosphoribosylaminoimidazolecarboxamide Formyltransferase | 10-Formyltetrahydrofolate + 5-Amino-1-(5-Phospho-D-ribosyl)imidazole-4-carboxamide <-> 5-Formamido-1-(5-phospho-D-ribosyl)imidazole-4-carboxamide + 5,6,7,8-Tetrahydrofolate | cytoplasm | 2.1.2.3 | Parapedobacter_koreensis_Jip14__.RAST.CDS.3124 and Parapedobacter_koreensis_Jip14__.RAST.CDS.3124 | -
IMPC: IMP Cyclohydrolase | H2O + IMP <-> 5-Formamido-1-(5-phospho-D-ribosyl)imidazole-4-carboxamide | cytoplasm | 2.1.2.3, 3.5.4.10 | Parapedobacter_koreensis_Jip14__.RAST.CDS.3124 and Parapedobacter_koreensis_Jip14__.RAST.CDS.3124 | -
GLUPRT: Glutamine Phosphoribosyldiphosphate Amidotransferase | L-glutamine + H2O + 5-Phospho-alpha-D-ribose 1-diphosphate -> L-glutamate + Diphosphate + 5-Phospho-beta-D-ribosylamine | cytoplasm | 2.4.2.14 | Parapedobacter_koreensis_Jip14__.RAST.CDS.3540 | -
PRAGS: phosphoribosylglycinamide synthetase | ATP + Glycine + 5-Phospho-beta-D-ribosylamine -> ADP + N1-(5-Phospho-D-ribosyl)glycinamide + H+ + phosphate | cytoplasm | 6.3.4.13 | Parapedobacter_koreensis_Jip14__.RAST.CDS.2351 | -
GARFTi: phosphoribosylglycinamide formyltransferase, irreversible | 10-Formyltetrahydrofolate + N1-(5-Phospho-D-ribosyl)glycinamide -> N2-Formyl-N1-(5-phospho-D-ribosyl)glycinamide + H+ + 5,6,7,8-Tetrahydrofolate | cytoplasm | 2.1.2.2 | Parapedobacter_koreensis_Jip14__.RAST.CDS.3123 | -
PRFGS: Phosphoribosylformylglycinamidine Synthase | ATP + N2-Formyl-N1-(5-phospho-D-ribosyl)glycinamide + L-glutamine + H2O -> ADP + 2-(Formamido)-N1-(5-phospho-D-ribosyl)acetamidine + L-glutamate + H+ + phosphate | cytoplasm | 6.3.5.3 | Parapedobacter_koreensis_Jip14__.RAST.CDS.1372 and Parapedobacter_koreensis_Jip14__.RAST.CDS.2884 and Parapedobacter_koreensis_Jip14__.RAST.CDS.273 | -
PRAIS: phosphoribosylaminoimidazole synthase | ATP + 2-(Formamido)-N1-(5-phospho-D-ribosyl)acetamidine -> ADP + 5-amino-1-(5-phospho-D-ribosyl)imidazole + 2 H+ + phosphate | cytoplasm | 6.3.3.1 | Parapedobacter_koreensis_Jip14__.RAST.CDS.4058 | -
AIRC4: Phosphoribosylaminoimidazole carboxylase | 5-amino-1-(5-phospho-D-ribosyl)imidazole + ATP + Bicarbonate -> 5-amino-1-(5-phospho-D-ribosyl)imidazole-4-carboxylate + ADP + H+ + phosphate | cytoplasm | 4.1.1.21 | Parapedobacter_koreensis_Jip14__.RAST.CDS.207 and Parapedobacter_koreensis_Jip14__.RAST.CDS.206 | -
PRASCSi: phosphoribosylaminoimidazolesuccinocarboxamide synthase | 5-amino-1-(5-phospho-D-ribosyl)imidazole-4-carboxylate + L-aspartate + ATP -> (S)-2-[5-Amino-1-(5-phospho-D-ribosyl)imidazole-4-carboxamido]succinate + ADP + H+ + phosphate | cytoplasm | 6.3.2.6 | Parapedobacter_koreensis_Jip14__.RAST.CDS.303 | -

Genes: Parapedobacter_koreensis_Jip14__.RAST.CDS.3296, Parapedobacter_koreensis_Jip14__.RAST.CDS.3124, Parapedobacter_koreensis_Jip14__.RAST.CDS.207, Parapedobacter_koreensis_Jip14__.RAST.CDS.206, Parapedobacter_koreensis_Jip14__.RAST.CDS.3123, Parapedobacter_koreensis_Jip14__.RAST.CDS.3540, Parapedobacter_koreensis_Jip14__.RAST.CDS.2351, Parapedobacter_koreensis_Jip14__.RAST.CDS.4058, Parapedobacter_koreensis_Jip14__.RAST.CDS.303, Parapedobacter_koreensis_Jip14__.RAST.CDS.1372, Parapedobacter_koreensis_Jip14__.RAST.CDS.2884, Parapedobacter_koreensis_Jip14__.RAST.CDS.273